Organism: Photorhabdus temperata J3. Proteins placed by automatic annotation (unreviewed entries).

Sub-pathway: L-leucine from 3-methyl-2-oxobutanoate
Step 1 of 4: 2-isopropylmalate synthase (EC 2.3.3.13). Genes: leuA (O185_05485, U7R466)
  3-methyl-2-oxobutanoate + acetyl-CoA + H2O = (2S)-2-isopropylmalate + CoA + H(+) [RHEA:21524]
Step 2 of 4: 3-isopropylmalate dehydratase (EC 4.2.1.33). Genes: leuD (O185_05495, U7R1F7), leuC (O185_05490, U7R1Y0)
  (2R,3S)-3-isopropylmalate = (2S)-2-isopropylmalate [RHEA:32287]
Step 4 of 4: branched-chain-amino-acid transaminase (EC 2.6.1.42). Genes: ilvE (O185_02380, U7R3B2)
  L-leucine + 2-oxoglutarate = 4-methyl-2-oxopentanoate + L-glutamate [RHEA:18321]
  L-isoleucine + 2-oxoglutarate = (S)-3-methyl-2-oxopentanoate + L-glutamate [RHEA:24801]
  L-valine + 2-oxoglutarate = 3-methyl-2-oxobutanoate + L-glutamate [RHEA:24813]
Step 4 of 4: branched-chain-amino-acid transaminase (EC 2.6.1.42). Genes: ilvE (O185_12135, U7R0B2)
  L-isoleucine + 2-oxoglutarate = (S)-3-methyl-2-oxopentanoate + L-glutamate [RHEA:24801]
  L-valine + 2-oxoglutarate = 3-methyl-2-oxobutanoate + L-glutamate [RHEA:24813]
  L-leucine + 2-oxoglutarate = 4-methyl-2-oxopentanoate + L-glutamate [RHEA:18321]

Pathway: L-leucine biosynthesis (amino-acid biosynthesis) in Photorhabdus temperata J3.
